Pathway: SNARE interactions in vesicular transport - Adelges cooleyi (spruce gall adelgid)
KEGG pathway acoo04130
Organism: Adelges cooleyi (spruce gall adelgid) (Eukaryotes > Animals > Insects > other Insecta)
Genes are placed on KEGG's reference pathway by orthology. The organism may not use every step.
Class: Genetic Information Processing > Folding, sorting and degradation

Interactions and regulation (reference wiring, genes placed by orthology)
Key: -> activation, -| inhibition, => induced expression, =| repressed expression, --- binding, -+- dissociation, ..> indirect effect, -/- lost interaction, ... state change.
126841854 [VAMP2]/126841855 [VAMP2] -> Syx1A/126843406 [STX1A]
Ykt6 -> the complex of Vti1b/Vti1a + 126847552 [STX8]
Bet1 -> the complex of Sec22 + Membrin + Syx5
Sec22 -> the complex of Sec20 + Use1 + Syx18

Genes
126843406: syntaxin-like isoform X1 [K04560]
Syx1A (126843742): syntaxin-1A isoform X1 [K04560]
Syx16 (126838420): syntaxin-16 [K08489]
Syx5 (126834993): syntaxin-5 [K08490]
Syx17 (126847342): syntaxin-17 [K08491]
Syx18 (126838624): syntaxin-18 [K08492]
Vti1b (126835203): vesicle transport through interaction with t-SNAREs homolog 1B [K08493]
Vti1a (126835472): vesicle transport through interaction with t-SNAREs homolog 1A [K08493]
Gos28 (126846053): Golgi SNAP receptor complex member 1 [K08495]
Membrin (126843105): probable Golgi SNAP receptor complex member 2 [K08496]
Sec20 (126843463): vesicle transport protein SEC20 [K08497]
126834522: syntaxin-10 [K08498]
126847552: syntaxin-8 [K08501]
Bet1 (126843133): BET1 homolog [K08504]
Use1 (126840574): vesicle transport protein USE1 [K08507]
Snap29 (126838153): synaptosomal-associated protein 29 [K08509]
Vamp7 (126836603): vesicle-associated membrane protein 7 [K08515]
Ykt6 (126840325): synaptobrevin homolog YKT6 [K08516]
Sec22 (126846194): vesicle-trafficking protein SEC22b isoform X1 [K08517]
126841854: neuronal synaptobrevin-like [K13504]
126841855: synaptobrevin-1-like isoform X1 [K13504]
